EMBL GEMs Peptoniphilus rhinitidis 1 13: genome-scale metabolic model of Peptoniphilus rhinitidis 1 13
Built automatically with CarveMe from the RefSeq genome (Machado et al. 2018, PMID 30192979).

The model has 940 reactions, 712 metabolites and 340 genes. Metabolites by compartment: cytosol 518, extracellular space 107, periplasm 87.
The model file names no subsystems; reactions are grouped by the subsystem or pathway that their identifiers have in BiGG, VMH, KEGG or MetaCyc, so a group may be only a fragment of its pathway.

Subsystems (reactions, genes):
- Exchange and demand reactions: 106, 0
- Nucleotide Salvage Pathway: 82, 29
- Glycerophospholipid metabolism: 73, 8
- Transport, Inner Membrane: 66, 23
- Cofactor and Prosthetic Group Biosynthesis: 66, 45
- Transport: 62, 62
- Cell Envelope Biosynthesis: 45, 18
- Alternate Carbon Metabolism: 39, 27
- Membrane Lipid Metabolism: 37, 6
- Transport, extracellular: 29, 12
- Inorganic Ion Transport and Metabolism: 27, 6
- Transport, Outer Membrane Porin: 23, 0
- Tyrosine, Tryptophan, and Phenylalanine Metabolism: 17, 13
- Arginine and proline metabolism: 16, 9
- Purine and Pyrimidine Biosynthesis: 16, 17
- Glycolysis / Gluconeogenesis: 14, 12
- Reactions with no subsystem: 12, 7
- Methionine Metabolism: 11, 6
- Cysteine Metabolism: 10, 7
- Folate Metabolism: 10, 9
- Membrane Metabolism: 10, 1
- Pentose phosphate pathway: 7, 6
- Valine, leucine, and isoleucine metabolism: 6, 4
- Fatty acid activation: 6, 2
- NAD Metabolism: 6, 3
- Transport, Outer Membrane: 5, 0
- Lipids: 5, 2
- Pyruvate metabolism: 5, 4
- Alanine and Aspartate Metabolism: 5, 5
- Methylglyoxal Metabolism: 5, 4
- Threonine and Lysine Metabolism: 5, 5
- Oxidative Phosphorylation: 5, 5
- Histidine metabolism: 5, 6
- Glycine and Serine Metabolism: 5, 8
- Nitrogen metabolism: 4, 1
- Pyrimidine metabolism: 4, 3
- Fatty Acid Metabolism: 4, 0
- Valine, leucine and isoleucine degradation: 4, 2
- Glutamate metabolism: 4, 3
- Amino acids and related molecules: 4, 1
- Amino Acid Metabolism: 4, 1
- Riboflavin metabolism: 3, 3
- Nucleotide Metabolism: 3, 3
- Butanoate metabolism: 3, 1
- Citric Acid Cycle: 3, 5
- Folate biosynthesis: 3, 2
- Energy Metabolism: 3, 3
- Anaplerotic Reactions: 3, 3
- Vitamins and Cofactor Biosynthesis: 3, 2
- Fatty Acid Degradation: 2, 2
- Purine metabolism: 2, 0
- Tryptophan metabolism: 2, 3
- Aromatic Compound degradation: 2, 0
- Glyoxylate Metabolism: 2, 1
- Glyoxylate and dicarboxylate metabolism: 2, 1
- Glycine, serine, alanine, and threonine metabolism: 2, 1
- Biomass and maintenance functions: 2, 3
- Respiration: 2, 2
- Pentose and glucuronate interconversions: 2, 0
- Benzoate degradation: 1, 2
- Aminosugars metabolism: 1, 0
- Nucleotides: 1, 1
- Thiamine metabolism: 1, 1
- Sulfur metabolism: 1, 0
- Coenzymes and prosthetic groups: 1, 1
- Alternate Carbon and Nitrogen source, Amines and Polyamines Metabolism: 1, 0
- Phenylacetyl-CoA pathway: 1, 0
- Putative Transporters: 1, 0
- Glycerolipid metabolism: 1, 1
- Glutathione metabolism: 1, 1
- Nitrite metabolism: 1, 1
- Terpenoid backbone biosynthesis: 1, 0
- Murein Recycling: 1, 1
- Nicotinate and nicotinamide metabolism: 1, 1
- Nitrate Reduction Pathway: 1, 0
- Central Metabolism: 1, 3
- TCA cycle: 1, 1
- Phenylalanine metabolism: 1, 0
- Propanoate metabolism: 1, 1
- Nucleotides and nucleic acids: 1, 1
- Fructose and mannose metabolism: 1, 1
- Secondary transporters: 1, 0
- Alanine, aspartate and glutamate metabolism: 1, 1
- Cofactor and Prosthetic Group Metabolism: 1, 2
- ATP-driven transport: 1, 0
- Aminosugar metabolism: 1, 1

Biomass reaction Biomass reaction: 0.000215957 10-Formyltetrahydrofolate + 0.497466 L-Alanine + 0.000215957 S-Adenosyl-L-methionine + 0.286451 L-Arginine + 0.233442 L-Asparagine + 0.233442 L-Aspartate + 52.4155 ATP + 0.00504062 Calcium + 0.00504062 Chloride + 0.000557809 Coenzyme A + 9.68419e-05 Co2+ + 0.129292 CTP + 0.000686609 Cu2+ + 0.0886878 L-Cysteine + 0.0253397 DATP + 0.0261638 DCTP + 0.0261638 DGTP + 0.0253397 DTTP + 0.000215957 Flavin adenine dinucleotide oxidized + 0.00650293 Fe2+ + 0.00756142 Fe3+ + 0.254849 L-Glutamine + 0.254849 L-Glutamate + 0.59329 Glycine + 0.208303 GTP + 47.0666 H2O + 0.0917461 L-Histidine + 0.281354 L-Isoleucine + 0.189029 Potassium + 0.436303 L-Leucine + 0.332324 L-Lysine + 0.148832 L-Methionine + 0.00840103 Magnesium + 0.000215957 5,10-Methylenetetrahydrofolate + 0.000669178 Mn2+ + 9.68419e-05 Menaquinol 8 + 0.00177318 Nicotinamide adenine dinucleotide + 0.000432883 Nicotinamide adenine dinucleotide phosphate + 0.179414 L-Phenylalanine + 0.214074 L-Proline + 0.000215957 Pyridoxal 5'-phosphate + 0.000215957 Riboflavin + 0.208977 L-Serine + 0.004201 Sulfate + 0.000215957 5,6,7,8-Tetrahydrofolate + 0.000215957 Thiamine diphosphate + 0.245675 L-Threonine + 0.0550478 L-Tryptophan + 0.133541 L-Tyrosine + 0.0968419 Undecaprenyl-diphospho-N-acetylmuramoyl-(N-acetylglucosamine)-L-ala-D-glu-meso-2,6-diaminopimeloyl-D-ala-D-ala + 0.139553 UTP + 0.409798 L-Valine + 0.000330231 Zinc => 52.2462 ADP + 52.2462 H+ + 52.242 Phosphate + 0.749462 Diphosphate